# Photosynthesis > photorespiration > glycine decarboxylase complex > dihydrolipoyl dehydrogenase component L-protein

Organism: Prasinoderma coloniale
Source: MapMan bin assignment (PLAZA 5.0)

Genes assigned to this bin (1):
- PRCOL_00006115

Identifier: 1.3.4.3
Parent bin: Photosynthesis > photorespiration > glycine decarboxylase complex
